ornithine-citrulline shuttle

Organism: Zea mays Il14H
Source: MaizeGDB_E2P2_Il14H E2P2 pathway table (computationally predicted pathway/genome database)

Steps:
1. ammonium + L-glutamate + ATP => H+ + L-glutamine + ADP + phosphate (EC 6.3.1.2; GLUTAMINESYN-RXN)
   enzyme: glutamine synthetase, encoded by Zm00028ab009390, Zm00028ab047750, Zm00028ab055580, Zm00028ab195900, Zm00028ab261210, Zm00028ab400320, Zm00028ab410090, Zm00028ab445010
2. 2 ATP + L-glutamine + hydrogen carbonate + H2O => L-glutamate + carbamoyl phosphate + 2 ADP + phosphate + 2 H+ (EC 6.3.5.5; CARBPSYN-RXN)
   enzyme: carbamoyl-phosphate synthase (glutamine-hydrolyzing), encoded by Zm00028ab164640, Zm00028ab194120, Zm00028ab259590, Zm00028ab366490
3. L-ornithine + carbamoyl phosphate <=> H+ + L-citrulline + phosphate (EC 2.1.3.3; ORNCARBAMTRANSFER-RXN)
   enzyme: ornithine carbamoyltransferase, encoded by Zm00028ab110220, Zm00028ab129030, Zm00028ab193880, Zm00028ab259370, Zm00028ab409160, Zm00028ab413860
   follows step 8
4. L-citrulline [in] => L-citrulline [out] (TRANS-RXN-227)
   no enzyme is linked to this step in the database
5. L-citrulline [in] => L-citrulline [out] (TRANS-RXN-228)
   no enzyme is linked to this step in the database
6. H+ + L-citrulline + phosphate => L-ornithine + carbamoyl phosphate (EC 2.1.3.3; RXN-13482)
   no enzyme is linked to this step in the database
7. L-ornithine [in] => L-ornithine [out] (TRANS-RXN-229)
   no enzyme is linked to this step in the database
8. L-ornithine [in] => L-ornithine [out] (TRANS-RXN-230)
   no enzyme is linked to this step in the database
9. carbamoyl phosphate + ADP + H2O + H+ <=> ammonium + hydrogen carbonate + ATP (EC 2.7.2.2; CARBAMATE-KINASE-RXN)
   no enzyme is linked to this step in the database
   follows step 6

Genes (18): Zm00028ab009390, Zm00028ab047750, Zm00028ab055580, Zm00028ab195900, Zm00028ab261210, Zm00028ab400320, Zm00028ab410090, Zm00028ab445010, Zm00028ab164640, Zm00028ab194120, Zm00028ab259590, Zm00028ab366490, Zm00028ab110220, Zm00028ab129030, Zm00028ab193880, Zm00028ab259370, Zm00028ab409160, Zm00028ab413860

Identifier: PWY-7060
Pathway class: Photosynthesis
Linked pathways: CO2 -> Calvin-Benson-Bassham cycle

Summary (from the reference record of this pathway):
In plants photorespiratory glycine oxidation in leaf mitochondria yields ammonia in large amounts. The excessive amount of cytotoxic ammonia inside mitochondria is refixed into glutamate in the chloroplasts [PMID 19555410] since the critical enzyme glutamate synthase (GOGAT) is exclusively located in the chloroplasts. However our knowledge about how ammonia is shuffled from mitochondria into chloroplasts is incomplete. The original thoughts are that ammonia itself is either actively or passively transported into chloroplasts and it is in the chloroplasts where ammonia is refixed. Two other proposals emerged since the discovery of a mitochondrial localized glutamine synthase which suggested that ammonia is refixed into glutamine within mitochondria [PMID 15273293] and transported, in the form of either glutamine [PMID 16143558] or citrulline [PMID 15273293, 8278506] into chloroplasts thereafter. In the form of citrulline, the ornithine-citrulline shuttle not only transfers ammonia from mitochondria to chloroplasts, it also simultaneously transfers one molecule of CO2 that is released from photorespiration back into chloroplasts for refixation. However, this proposed dual-functional shuttle comes with an energy cost. Comparing to the conventional proposal of direct ammonia transfer, it would consume two additional molecules of ATP. On the other hand, the glutamine-glutamate shuttle although only transfers ammonia would not cost any additional energy [PMID 16143558]. Up to date, there is not enough evidence to distinguish which one(s) of the three scenarios operate in vivo.
